A KEGG organism pathway
Organism: Frederiksenia canicola (Prokaryotes > Bacteria > other Gammaproteobacteria > Frederiksenia)
Genes are placed on KEGG's reference pathway by orthology. The organism may not use every step.

## Reaction sequence 1
1. L-Glutamate => L-Glutamyl 5-phosphate. ATP + L-Glutamate <=> ADP + L-Glutamyl 5-phosphate (R00239, EC 2.7.2.11). Catalysed by glutamate 5-kinase: A4G17_08640.
2. L-Glutamyl 5-phosphate => L-Glutamate 5-semialdehyde. L-Glutamate 5-semialdehyde + Orthophosphate + NADP+ <=> L-Glutamyl 5-phosphate + NADPH + H+ (R03313, EC 1.2.1.41). Catalysed by glutamate-5-semialdehyde dehydrogenase: A4G17_03230.
3. L-Glutamate 5-semialdehyde <=> (S)-1-Pyrroline-5-carboxylate. L-Glutamate 5-semialdehyde <=> (S)-1-Pyrroline-5-carboxylate + H2O (R03314). Non-enzymatic.
4. (S)-1-Pyrroline-5-carboxylate <=> L-Proline. L-Proline + NADP+ <=> (S)-1-Pyrroline-5-carboxylate + NADPH + H+ (R01251, EC 1.5.1.2). Catalysed by pyrroline-5-carboxylate reductase: A4G17_05765.

## Reaction sequence 2
1. L-Proline => (S)-1-Pyrroline-5-carboxylate. L-Proline + Quinone <=> (S)-1-Pyrroline-5-carboxylate + Hydroquinone (R01253, EC 1.5.5.2). Catalysed by RHH-type transcriptional regulator, proline utilization regulon repressor / proline dehydrogenase / delta 1-pyrroline-5-carboxylate dehydrogenase: A4G17_03605.
2. (S)-1-Pyrroline-5-carboxylate <=> L-Glutamate 5-semialdehyde. L-Glutamate 5-semialdehyde <=> (S)-1-Pyrroline-5-carboxylate + H2O (R03314). Non-enzymatic.
3. L-Glutamate 5-semialdehyde => L-Glutamate. L-Glutamate 5-semialdehyde + NADP+ + H2O <=> L-Glutamate + NADPH + H+ (R13148, EC 1.2.1.88). Catalysed by RHH-type transcriptional regulator, proline utilization regulon repressor / proline dehydrogenase / delta 1-pyrroline-5-carboxylate dehydrogenase: A4G17_03605.

## Reaction sequence 3
1. L-Ornithine <=> L-Glutamate 5-semialdehyde. L-Ornithine + 2-Oxoglutarate <=> L-Glutamate 5-semialdehyde + L-Glutamate (R00667, EC 2.6.1.13). Catalysed by ornithine--oxo-acid transaminase: A4G17_02110.
2. L-Glutamate 5-semialdehyde <=> (S)-1-Pyrroline-5-carboxylate. L-Glutamate 5-semialdehyde <=> (S)-1-Pyrroline-5-carboxylate + H2O (R03314). Non-enzymatic.
3. (S)-1-Pyrroline-5-carboxylate <=> L-Proline. L-Proline + NAD+ <=> (S)-1-Pyrroline-5-carboxylate + NADH + H+ (R01248, EC 1.5.1.2). Catalysed by pyrroline-5-carboxylate reductase: A4G17_05765. Alternatively: Reaction R01251 (A4G17_05765), as in step 4 of reaction sequence 1.
4. L-Proline => (S)-1-Pyrroline-5-carboxylate. Reaction R01253 (A4G17_03605), as in step 1 of reaction sequence 2.

## Further reactions
- gamma-L-Glutamylputrescine => gamma-Glutamyl-gamma-aminobutyraldehyde. gamma-L-Glutamylputrescine + H2O + Oxygen <=> gamma-Glutamyl-gamma-aminobutyraldehyde + Ammonia + Hydrogen peroxide (R07415, EC 1.4.3.-). Catalysed by gamma-glutamylputrescine oxidase: A4G17_04780.
- L-Arginine => L-Ornithine. L-Arginine + H2O <=> L-Ornithine + Urea (R00551, EC 3.5.3.1). Catalysed by arginase: A4G17_03905.
- L-Glutamate 5-semialdehyde => L-Glutamate. L-Glutamate 5-semialdehyde + NAD+ + H2O <=> L-Glutamate + NADH + H+ (R00245, EC 1.2.1.88). Catalysed by RHH-type transcriptional regulator, proline utilization regulon repressor / proline dehydrogenase / delta 1-pyrroline-5-carboxylate dehydrogenase: A4G17_03605.
- (S)-1-Pyrroline-5-carboxylate => L-Glutamate. (S)-1-Pyrroline-5-carboxylate + NAD+ + 2 H2O <=> L-Glutamate + NADH + H+ (R00707, EC 1.2.1.88). Catalysed by RHH-type transcriptional regulator, proline utilization regulon repressor / proline dehydrogenase / delta 1-pyrroline-5-carboxylate dehydrogenase: A4G17_03605.
- L-1-Pyrroline-3-hydroxy-5-carboxylate => Hydroxyproline. Hydroxyproline + NAD+ <=> L-1-Pyrroline-3-hydroxy-5-carboxylate + NADH + H+ (R03291, EC 1.5.1.2). Catalysed by pyrroline-5-carboxylate reductase: A4G17_05765.
- L-1-Pyrroline-3-hydroxy-5-carboxylate => Hydroxyproline. Hydroxyproline + NADP+ <=> L-1-Pyrroline-3-hydroxy-5-carboxylate + NADPH + H+ (R03293, EC 1.5.1.2). Catalysed by pyrroline-5-carboxylate reductase: A4G17_05765.
- L-4-Hydroxyglutamate semialdehyde => L-erythro-4-Hydroxyglutamate. L-erythro-4-Hydroxyglutamate + NADH + H+ <=> L-4-Hydroxyglutamate semialdehyde + NAD+ + H2O (R05051, EC 1.2.1.88). Catalysed by RHH-type transcriptional regulator, proline utilization regulon repressor / proline dehydrogenase / delta 1-pyrroline-5-carboxylate dehydrogenase: A4G17_03605.
- L-erythro-4-Hydroxyglutamate => (4R)-4-Hydroxy-2-oxoglutarate. L-erythro-4-Hydroxyglutamate + 2-Oxoglutarate <=> (4R)-4-Hydroxy-2-oxoglutarate + L-Glutamate (R05052, EC 2.6.1.1). Catalysed by aspartate aminotransferase: A4G17_07445.
- L-1-Pyrroline-3-hydroxy-5-carboxylate => L-erythro-4-Hydroxyglutamate. L-1-Pyrroline-3-hydroxy-5-carboxylate + NAD+ + 2 H2O <=> L-erythro-4-Hydroxyglutamate + NADH + H+ (R04444, EC 1.2.1.88). Catalysed by RHH-type transcriptional regulator, proline utilization regulon repressor / proline dehydrogenase / delta 1-pyrroline-5-carboxylate dehydrogenase: A4G17_03605.
- L-1-Pyrroline-3-hydroxy-5-carboxylate => L-erythro-4-Hydroxyglutamate. L-1-Pyrroline-3-hydroxy-5-carboxylate + NADP+ + 2 H2O <=> L-erythro-4-Hydroxyglutamate + NADPH + H+ (R04445, EC 1.2.1.88). Catalysed by RHH-type transcriptional regulator, proline utilization regulon repressor / proline dehydrogenase / delta 1-pyrroline-5-carboxylate dehydrogenase: A4G17_03605.

Name of this pathway: Arginine and proline metabolism - Frederiksenia canicola
KEGG pathway fcl00330
Class: Metabolism > Amino acid metabolism

## Modules complete in this genome
- Proline biosynthesis, glutamate => proline (M00015)
- Proline degradation, proline => glutamate (M00970)
